MapMan bin: Redox homeostasis > thiol-based redox regulation > peroxiredoxin activities > atypical 2-Cys peroxiredoxin (PrxQ)
Species: Carpinus fangiana
Database: MapMan bin assignment (PLAZA 5.0)
Identifier: 10.4.2.2
Parent bin: Redox homeostasis > thiol-based redox regulation > peroxiredoxin activities

Genes assigned to this bin (1):
- Cfa002950
